# Protein homeostasis > ubiquitin-proteasome system > N-degron pathways

Organism: Asparagus officinalis
Source: MapMan bin assignment (PLAZA 5.0)

Protein homeostasis > ubiquitin-proteasome system > N-degron pathways > Ac/N-degron pathway (4):
evm.TU.AsparagusV1_05.170.V1.1, evm.TU.AsparagusV1_05.3253.V1.1, evm.TU.AsparagusV1_06.319.V1.1, evm.TU.AsparagusV1_Unassigned.826.V1.1

Protein homeostasis > ubiquitin-proteasome system > N-degron pathways > Arg/N-degron pathway (13):
evm.TU.AsparagusV1_01.1425.V1.1, evm.TU.AsparagusV1_01.2257.V1.1, evm.TU.AsparagusV1_01.788.V1.1, evm.TU.AsparagusV1_02.6.V1.1, evm.TU.AsparagusV1_04.162.V1.1, evm.TU.AsparagusV1_04.163.V1.1, evm.TU.AsparagusV1_05.3092.V1.1, evm.TU.AsparagusV1_05.3144.V1.1, evm.TU.AsparagusV1_07.1779.V1.1, evm.TU.AsparagusV1_07.194.V1.1, evm.TU.AsparagusV1_07.3320.V1.1, evm.TU.AsparagusV1_08.556.V1.1, evm.TU.AsparagusV1_10.1909.V1.1

Protein homeostasis > ubiquitin-proteasome system > N-degron pathways > Pro/N-degron pathway (16):
- evm.TU.AsparagusV1_08.2715.V1.1
- evm.TU.AsparagusV1_06.267.V1.1
- evm.TU.AsparagusV1_06.39.V1.1
- evm.TU.AsparagusV1_07.1873.V1.1
- evm.TU.AsparagusV1_06.294.V1.1
- evm.TU.AsparagusV1_10.1880.V1.1
- evm.TU.AsparagusV1_09.1599.V1.1
- evm.TU.AsparagusV1_07.78.V1.1
- evm.TU.AsparagusV1_05.2325.V1.1
- evm.TU.AsparagusV1_02.1416.V1.1
- evm.TU.AsparagusV1_Unassigned.16.V1.1
- evm.TU.AsparagusV1_03.613.V1.1
- evm.TU.AsparagusV1_08.997.V1.1
- evm.TU.AsparagusV1_08.2950.V1.1
- evm.TU.AsparagusV1_06.298.V1.1
- evm.TU.AsparagusV1_04.416.V1.1

Identifier: 19.2.1
Parent bin: Protein homeostasis > ubiquitin-proteasome system
Child terms with annotated genes: Protein homeostasis > ubiquitin-proteasome system > N-degron pathways > Ac/N-degron pathway (4); Protein homeostasis > ubiquitin-proteasome system > N-degron pathways > Arg/N-degron pathway (13); Protein homeostasis > ubiquitin-proteasome system > N-degron pathways > Pro/N-degron pathway (16)
